Molybdopterin biosynthesis in Aptenodytes patagonicus

Class: Cofactor biosynthesis. Proteins placed by automatic annotation (unreviewed entries).

Member: molybdopterin molybdotransferase (EC 2.10.1.1); molybdopterin adenylyltransferase (EC 2.7.7.75). Genes: GPHN (FQA23_0014482, A0A8J4L4L6)
  adenylyl-molybdopterin + molybdate = Mo-molybdopterin + AMP + H(+) [RHEA:35047]
  molybdopterin + ATP + H(+) = adenylyl-molybdopterin + diphosphate [RHEA:31331]
Member: cyclic pyranopterin monophosphate synthase (EC 4.6.1.17); GTP 3',8-cyclase (EC 4.1.99.22). Genes: Mocs1 (FQA23_0000962, A0A8J4LJ40)
  (8S)-3',8-cyclo-7,8-dihydroguanosine 5'-triphosphate = cyclic pyranopterin phosphate + diphosphate [RHEA:49580]
  GTP + AH2 + S-adenosyl-L-methionine = (8S)-3',8-cyclo-7,8-dihydroguanosine 5'-triphosphate + 5'-deoxyadenosine + L-methionine + A + H(+) [RHEA:49576]
